A KEGG organism pathway
Organism: Fuscovulum ytuae (Prokaryotes > Bacteria > Alphaproteobacteria > Fuscovulum)
The steps and any description are KEGG's general ones. This genome's genes are matched to them by orthology.

Reactions
D-Glucose 1-phosphate => dTDP-glucose. dTTP + D-Glucose 1-phosphate <=> Diphosphate + dTDP-glucose (R02328, EC 2.7.7.24). Catalysed by glucose-1-phosphate thymidylyltransferase: rfbA (QF092_13985).
dTDP-glucose => dTDP-4-oxo-6-deoxy-D-glucose. dTDP-glucose <=> dTDP-4-oxo-6-deoxy-D-glucose + H2O (R06513, EC 4.2.1.46). Catalysed by dTDP-glucose 4,6-dehydratase: rfbB (QF092_13995).

Compounds on the reference map, across all species
D-Glucose 1-phosphate; dTDP-glucose; dTDP-4-amino-4,6-dideoxy-D-glucose; Acarbose; dTDP-4-oxo-6-deoxy-D-glucose; Validamycin A; 2-epi-5-epi-Valiolone; 2-epi-5-epi-Valiolone 7-phosphate; 5-epi-Valiolone 7-phosphate; 5-epi-Valiolone; 2-Keto-5-epi-valiolone; Valienone; Valienone 7-phosphate; Salbostatin; Cetoniacytone A; Validoxylamine A; alpha-D-Sedoheptulopyranose 7-phosphate; Acarbose 7IV-phosphate; 5-epi-Valiolol 7-phosphate; 1-epi-Valienol 7-phosphate; 1,7-Diphospho-1-epi-valienol; NDP-1-epi-valienol 7-phosphate; dTDP-acarviose-7-phosphate; 1-epi-Valienol 1-phosphate; NDP-1-epi-valienol; Salbostatin 6'-phosphate; Validamine 7-phosphate; Validone 7-phosphate; Validoxylamine A 7'-phosphate; 2-Amino-5-epi-valiolone; 2-Aminovalienone; Cetoniacytone B; Validamycin B; Valienol 1-phosphate; GDP-valienol; Valienol 7-phosphate

This pathway is Acarbose and validamycin biosynthesis - Fuscovulum ytuae.
KEGG pathway fyt00525
Class: Metabolism > Biosynthesis of other secondary metabolites

Related pathways
Pentose phosphate pathway; Amino sugar and nucleotide sugar metabolism
